NAD(+) biosynthesis in Hyalomma excavatum

Class: Cofactor biosynthesis. Proteins placed by automatic annotation (unreviewed entries).

Sub-pathway: deamido-NAD(+) from nicotinate D-ribonucleotide
Step 1 of 1: nicotinate-nucleotide adenylyltransferase (EC 2.7.7.18); nicotinamide-nucleotide adenylyltransferase (EC 2.7.7.1). Genes: A0A131XDZ1
  nicotinate beta-D-ribonucleotide + ATP + H(+) = deamido-NAD(+) + diphosphate [RHEA:22860]
  beta-nicotinamide D-ribonucleotide + ATP + H(+) = diphosphate + NAD(+) [RHEA:21360]

Sub-pathway: quinolinate from L-kynurenine
Step 2 of 3: kynureninase (EC 3.7.1.3). Genes: A0A131XPE3
  3-hydroxy-L-kynurenine + H2O = 3-hydroxyanthranilate + L-alanine + H(+) [RHEA:25143]
  L-kynurenine + H2O = anthranilate + L-alanine + H(+) [RHEA:16813]
